Pathway: Phosphonate and phosphinate metabolism - Glutamicibacter sp. ZJUTW
KEGG pathway glu00440
Organism: Glutamicibacter sp. ZJUTW (Prokaryotes > Bacteria > Actinomycetota > Glutamicibacter)
The steps and any description are KEGG's general ones. This genome's genes are matched to them by orthology.
Class: Metabolism > Metabolism of other amino acids

Reactions
  N-Monomethyl-2-aminoethylphosphonate => Phosphonoacetaldehyde. N-Monomethyl-2-aminoethylphosphonate + Oxygen + H2O <=> Phosphonoacetaldehyde + Methylamine + Hydrogen peroxide (R13384, EC 1.5.3.27). Catalysed by 2-(methylaminoethyl)phosphonate oxidase: F0M17_05105.
  2-Aminoethylphosphonate => Phosphonoacetaldehyde. 2-Aminoethylphosphonate + Oxygen + H2O <=> Phosphonoacetaldehyde + Ammonia + Hydrogen peroxide (R13389, EC 1.5.3.27). Catalysed by 2-(methylaminoethyl)phosphonate oxidase: F0M17_05105.
